Fatty Acid Metabolism in Tetrasphaera jenkinsii Ben 74
Subsystem of EMBL GEMs Tetrasphaera jenkinsii Ben 74, a genome-scale metabolic model of Tetrasphaera jenkinsii Ben 74. It holds 4 reactions and 3 genes.
The model file names no subsystems; reactions are grouped by the subsystem or pathway that their identifiers have in BiGG, VMH, KEGG or MetaCyc, so a group may be only a fragment of its pathway.

reaction | equation | compartment | EC | gene rule | PMID
Palmitoyl CoA desaturase  n C160CoA   n C161CoA | H+ + NADPH + O2 + Palmitoyl-CoA (n-C16:0CoA) -> 2 H2O + Hexadecenoyl-CoA (n-C16:1CoA) + NADP+ | cytosol | 1.14.19.1 | WP_084733710.1 | -
Stearoyl CoA desaturase  n C180CoA   n C181CoA | H+ + NADPH + O2 + Stearoyl-CoA (n-C18:0CoA) -> 2 H2O + NADP+ + Octadecenoyl-CoA (n-C18:1CoA) | cytosol | 1.14.19.1 | WP_048548659.1 | -
Fatty acid oxidation (octadecanoate) | ATP + 9 CoA + 8 FAD + 8 H2O + 8 NAD+ + Octadecanoate (n-C18:0) -> 9 Acetyl-CoA + AMP + 8 FADH2 + 8 H+ + 8 NADH + Diphosphate | cytosol | - | - | -
Fatty acid synthase  n C140 | Dodecanoate (n-C12:0) + 3 H+ + Malonyl-CoA + 2 NADPH -> CO2 + CoA + H2O + 2 NADP+ + Tetradecanoate (n-C14:0) | cytosol | 2.3.1.85 | WP_048547920.1 | -

Genes: WP_084733710.1, WP_048548659.1, WP_048547920.1